Organism: Desulfosporosinus fructosivorans. Proteins placed by automatic annotation (unreviewed entries).

Sub-pathway: L-methionine from S-methyl-5-thio-alpha-D-ribose 1-phosphate
Step 1 of 6: S-methyl-5-thioribose-1-phosphate isomerase (EC 5.3.1.23). Genes: mtnA (E4K67_04095, A0A4Z0RDR5)
  5-(methylsulfanyl)-alpha-D-ribose 1-phosphate = 5-(methylsulfanyl)-D-ribulose 1-phosphate [RHEA:19989]

Pathway: L-methionine biosynthesis via salvage pathway (amino-acid biosynthesis) in Desulfosporosinus fructosivorans.
